DTDP-L-rhamnose biosynthesis in Litorivicinus lipolyticus

Class: Carbohydrate biosynthesis. Proteins placed by automatic annotation (unreviewed entries).

Member: dTDP-4-dehydrorhamnose 3,5-epimerase (EC 5.1.3.13). Genes: rfbC (GH975_08670, A0A5Q2Q8X6), rfbC (GH975_05915, A0A5Q2QAR6)
  dTDP-4-dehydro-6-deoxy-alpha-D-glucose = dTDP-4-dehydro-beta-L-rhamnose [RHEA:16969]
Member: dTDP-4-dehydrorhamnose reductase (EC 1.1.1.133). Genes: rfbD (GH975_08665, A0A5Q2QF53), GH975_09660 (A0A5Q2QG60), rfbD (GH975_05920, A0A5Q2QGJ9)
  dTDP-beta-L-rhamnose + NADP(+) = dTDP-4-dehydro-beta-L-rhamnose + NADPH + H(+) [RHEA:21796]
